Reactions with no subsystem in Berryella intestinalis (part 1 of 2)
Subsystem of KBase model GCF_000814825.1, a genome-scale metabolic model of Berryella intestinalis. It holds 196 reactions and 144 genes.

1. FACOAL160(ISO), EC 6.2.1.3
   ATP + CoA + fa6 => PPi + AMP + fa6coa  (cytosol)
   Genes: JI75_RS00205 and JI75_RS07550 and JI75_RS06740

2. isohexadecanoyl-1-acylglycerol-3-phosphate O-acyltransferase, EC 2.3.1.51
   fa6coa + 1-isohexadecanoyl-sn-glycerol 3-phosphate => CoA + H+ + 1,2-diisohexadecanoyl-sn-glycerol 3-phosphate  (cytosol)
   Genes: JI75_RS03090

3. isohexadecanoyl-phosphatidate cytidylyltransferase, EC 2.7.7.41
   CTP + 1,2-diisohexadecanoyl-sn-glycerol 3-phosphate <=> PPi + H+ + CDP-1,2-diisohexadecanoylglycerol  (cytosol)
   Genes: JI75_RS02620

4. isohexadecanoyl-CDPdiacylglycerol:sn-glycerol-3-phosphate 3-phosphatidyltransferase, EC 2.7.8.5
   Glycerol-3-phosphate + CDP-1,2-diisohexadecanoylglycerol <=> CMP + Diisohexadecanoylphosphatidylglycerophosphate  (cytosol)
   Genes: JI75_RS03670 and JI75_RS03970

5. isohexadecanoyl-Phosphatidylglycerophosphate phosphohydrolase, EC 3.1.3.27
   H2O + Diisohexadecanoylphosphatidylglycerophosphate => Phosphate + H+ + Diisohexadecanoylphosphatidylglycerol  (cytosol)
   Genes: JI75_RS02205

6. isohexadecanoyl-Diacylglycerol kinase, EC 2.7.1.107
   ATP + 1,2-Diisohexadecanoyl-sn-glycerol <=> ADP + 1,2-diisohexadecanoyl-sn-glycerol 3-phosphate  (cytosol)
   Genes: JI75_RS03890

7. isohexadecanoyl-glycerol-3-phosphate O-acyltransferase, EC 2.3.1.15
   Glycerol-3-phosphate + fa6coa => CoA + 1-isohexadecanoyl-sn-glycerol 3-phosphate  (cytosol)
   Genes: JI75_RS03195 and JI75_RS03110

8. 14-methyl-pentadecanoyl-ACP:[acyl-carrier-protein] transferase, EC 2.3.1.0
   CoA + 2 H+ + 14-methyl-pentadecanoyl-ACP <=> fa6coa + ACP  (cytosol)
   Genes: JI75_RS05140

9. [Acyl-carrier-protein] acetyltransferase
   CoA + Myristoyl-ACP <=> Myristoyl-CoA + ACP  (cytosol)
   Genes: JI75_RS05140

10. myristoyl-glycerol-3-phosphate O-acyltransferase, EC 2.3.1.15
   Glycerol-3-phosphate + Myristoyl-CoA => CoA + 1-tetradecanoyl-sn-glycerol 3-phosphate  (cytosol)
   Genes: JI75_RS03195 and JI75_RS03110

11. myristoyl-1-acylglycerol-3-phosphate O-acyltransferase, EC 2.3.1.51
   H+ + Myristoyl-CoA + 1-tetradecanoyl-sn-glycerol 3-phosphate => CoA + 1,2-ditetradecanoyl-sn-glycerol 3-phosphate  (cytosol)
   Genes: JI75_RS03090

12. stearyl-ACP:[acyl-carrier-protein] transferase, EC 2.3.1.3
   CoA + H+ + Octodecanoyl-ACP <=> strcoa + ACP  (cytosol)
   Genes: JI75_RS05140

13. stearoyl-1-acylglycerol-3-phosphate O-acyltransferase, EC 2.3.1.51
   H+ + strcoa + 1-octadecanoyl-sn-glycerol 3-phosphate => CoA + 1,2-dioctadecanoyl-sn-glycerol 3-phosphate  (cytosol)
   Genes: JI75_RS03090

14. 13-methyl-tetra-decanoyl-ACP:[acyl-carrier-protein] transferase, EC 2.3.1.0
   CoA + 2 H+ + 13-methyl-tetra-decanoyl-ACP <=> fa3coa + ACP  (cytosol)
   Genes: JI75_RS05140

15. isopentadecanoyl-glycerol-3-phosphate O-acyltransferase, EC 2.3.1.15
   Glycerol-3-phosphate + fa3coa => CoA + 1-isopentadecanoyl-sn-glycerol 3-phosphate  (cytosol)
   Genes: JI75_RS03195 and JI75_RS03110

16. isopentadecanoyl-1-acylglycerol-3-phosphate O-acyltransferase, EC 2.3.1.51
   fa3coa + 1-isopentadecanoyl-sn-glycerol 3-phosphate => CoA + H+ + 1,2-diisopentadecanoyl-sn-glycerol 3-phosphate  (cytosol)
   Genes: JI75_RS03090

17. isopentadecanoyl-Diacylglycerol kinase, EC 2.7.1.107
   ATP + 1,2-Diisopentadecanoyl-sn-glycerol <=> ADP + 1,2-diisopentadecanoyl-sn-glycerol 3-phosphate  (cytosol)
   Genes: JI75_RS03890

18. isopentadecanoyl-phosphatidate cytidylyltransferase, EC 2.7.7.41
   CTP + 1,2-diisopentadecanoyl-sn-glycerol 3-phosphate <=> PPi + H+ + CDP-1,2-diisopentadecanoylglycerol  (cytosol)
   Genes: JI75_RS02620

19. isopentadecanoyl-CDPdiacylglycerol:sn-glycerol-3-phosphate 3-phosphatidyltransferase, EC 2.7.8.5
   Glycerol-3-phosphate + CDP-1,2-diisopentadecanoylglycerol <=> CMP + Diisopentadecanoylphosphatidylglycerophosphate  (cytosol)
   Genes: JI75_RS03670 and JI75_RS03970

20. isopentadecanoyl-Phosphatidylglycerophosphate phosphohydrolase, EC 3.1.3.27
   H2O + Diisopentadecanoylphosphatidylglycerophosphate => Phosphate + H+ + Diisopentadecanoylphosphatidylglycerol  (cytosol)
   Genes: JI75_RS02205

21. 2-methylbutanoyl-CoA:[acyl-carrier-protein] transferase, EC 2.3.1.0
   2-Methylbutyryl-CoA + ACP <=> CoA + H+ + 2-methylbutyryl-ACP  (cytosol)
   Genes: JI75_RS05140

22. 4-methyl-3-oxo-hexanoyl-ACP:malonyl-[acyl-carrier-protein] C-acyltransferase (decarboxylating), EC 2.3.1.0
   Malonyl-acyl-carrierprotein- + 2-methylbutyryl-ACP => CO2 + ACP + 4-methyl-3-oxo-hexanoyl-ACP  (cytosol)
   Genes: JI75_RS05130 and JI75_RS05160

23. 2-methylpropionyl-CoA:[acyl-carrier-protein] transferase, EC 2.3.1.0
   Isobutyryl-CoA + ACP <=> CoA + H+ + isobutyryl-ACP  (cytosol)
   Genes: JI75_RS05140

24. 2-methylpropionyl-ACP:malonyl-[acyl-carrier-protein] C-acyltransferase (decarboxylating), EC 2.3.1.0
   Malonyl-acyl-carrierprotein- + isobutyryl-ACP => CO2 + ACP + 4-methyl-3-oxo-pentanoyl-ACP  (cytosol)
   Genes: JI75_RS05130 and JI75_RS05160

25. 14-methyl-hexa-decanoyl-ACP:[acyl-carrier-protein] transferase, EC 2.3.1.0
   CoA + 2 H+ + 14-methyl-hexa-decanoyl-ACP <=> fa12coa + ACP  (cytosol)
   Genes: JI75_RS05140

26. anteisoheptadecanoyl-1-acylglycerol-3-phosphate O-acyltransferase, EC 2.3.1.51
   fa12coa + 1-anteisoheptadecanoyl-sn-glycerol 3-phosphate => CoA + H+ + 1,2-dianteisoheptadecanoyl-sn-glycerol 3-phosphate  (cytosol)
   Genes: JI75_RS03090

27. anteisoheptadecanoyl-Diacylglycerol kinase, EC 2.7.1.107
   ATP + 1,2-Dianteisoheptadecanoyl-sn-glycerol <=> ADP + 1,2-dianteisoheptadecanoyl-sn-glycerol 3-phosphate  (cytosol)
   Genes: JI75_RS03890

28. anteisoheptadecanoyl-phosphatidate cytidylyltransferase, EC 2.7.7.41
   CTP + 1,2-dianteisoheptadecanoyl-sn-glycerol 3-phosphate <=> PPi + H+ + CDP-1,2-dianteisoheptadecanoylglycerol  (cytosol)
   Genes: JI75_RS02620

29. anteisoheptadecanoyl-CDPdiacylglycerol:sn-glycerol-3-phosphate 3-phosphatidyltransferase, EC 2.7.8.5
   Glycerol-3-phosphate + CDP-1,2-dianteisoheptadecanoylglycerol <=> CMP + Dianteisoheptadecanoylphosphatidylglycerophosphate  (cytosol)
   Genes: JI75_RS03670 and JI75_RS03970

30. anteisoheptadecanoyl-Phosphatidylglycerophosphate phosphohydrolase, EC 3.1.3.27
   H2O + Dianteisoheptadecanoylphosphatidylglycerophosphate => Phosphate + H+ + Dianteisoheptadecanoylphosphatidylglycerol  (cytosol)
   Genes: JI75_RS02205

31. anteisoheptadecanoyl-cardiolipin synthase
   2 Dianteisoheptadecanoylphosphatidylglycerol => Glycerol + Anteisoheptadecanoylcardiolipin (B. subtilis)  (cytosol)

32. GramNegativeBiomass auto biomass
   35.5403 H2O + 40.1102 ATP + 0.00309647 NAD + 0.00309647 NADP + 0.00309647 CoA + 0.00309647 FAD + 0.00309647 Pyridoxal phosphate + 0.00309647 S-Adenosyl-L-methionine + 0.219088 L-Glutamate + 0.00309647 Heme + 0.00309647 Mn2+ + 0.50987 Glycine + 0.00309647 Zn2+ + 0.427934 L-Alanine + 0.135407 GTP + 0.285438 L-Lysine + 0.200831 L-Aspartate + 0.00309647 GSH + 0.00309647 Sulfate + 0.246697 L-Arginine + 0.0841036 CTP + 0.219088 L-Glutamine + 0.179456 L-Serine + 0.00309647 TPP + 0.00309647 Cu2+ + 0.127801 L-Methionine + 0.0908319 UTP + 0.00309647 Ca2+ + 0.0472019 L-Tryptophan + 0.154519 L-Phenylalanine + 0.120677 L-Tyrosine + 0.0761465 L-Cysteine + 0.00309647 Tetrahydrofolate + 0.00309647 Cl- + 0.375389 L-Leucine + 0.0116614 dATP + 0.00309647 Putrescine + 0.0792636 L-Histidine + 0.184355 L-Proline + 0.200831 L-Asparagine + 0.00309647 Co2+ + 0.352233 L-Valine + 0.211073 L-Threonine + 0.00309647 Calomide + 0.00309647 10-Formyltetrahydrofolate + 0.00309647 K+ + 0.00309647 Riboflavin + 0.0203754 dGTP + 0.00309647 Mg + 0.00309647 Spermidine + 0.241799 L-Isoleucine + 0.00309647 5-Methyltetrahydrofolate + 0.0203754 dCTP + 0.0116614 TTP + 0.00309647 Siroheme + 0.0250106 Bactoprenyl diphosphate + 0.00309647 Fe2+ + 0.00309647 fe3 + 0.00309647 ACP + 0.00309647 2-Demethylmenaquinone 8 + 0.0250106 core oligosaccharide lipid A + 0.00309647 Menaquinone 8 + 0.010648 phosphatidylethanolamine dioctadecanoyl + 0.010648 Phosphatidylglycerol dioctadecanoyl + 0.00309647 Ubiquinone-8 + 0.0250106 Peptidoglycan polymer (n subunits) + 0.010648 Diisoheptadecanoylphosphatidylethanolamine + 0.010648 Dianteisoheptadecanoylphosphatidylethanolamine + 0.010648 Diisoheptadecanoylphosphatidylglycerol + 0.010648 Dianteisoheptadecanoylphosphatidylglycerol + 0.010648 Stearoylcardiolipin (B. subtilis) + 0.010648 Isoheptadecanoylcardiolipin (B. subtilis) + 0.010648 Anteisoheptadecanoylcardiolipin (B. subtilis) + Protein biosynthesis + DNA replication + RNA transcription => 40 ADP + 39.9969 Phosphate + 0.484592 PPi + 40 H+ + 0.00309647 Dimethylbenzimidazole + 0.00309647 Cobinamide + Biomass + 0.00309647 apo-ACP + 0.0250106 Peptidoglycan polymer (n-1 subunits)  (cytosol)

33. Teichoic acid (glucose substituted) export, EC 3.6.3.40
   Prenol-45n teichoic acid-glucose substituted + Peptidoglycan polymer (n-1 subunits) <=> H+ + Undecaprenylphosphate + glycerol teichoic acid (n=45), linked, glucose substituted  (cytosol)
   Genes: JI75_RS05945

34. Teichoic acid (unsubstituted) export, EC 3.6.3.40
   Prenol-45n teichoic acid + Peptidoglycan polymer (n-1 subunits) <=> H+ + Undecaprenylphosphate + glycerol teichoic acid (n=45), linked, unsubstituted  (cytosol)
   Genes: JI75_RS05945

35. Teichoic acid (D-alanine substituted) export, EC 3.6.3.40
   Prenol-45n teichoic acid-alanine substituted + Peptidoglycan polymer (n-1 subunits) <=> H+ + Undecaprenylphosphate + glycerol teichoic acid (n=45), linked, D-ala substituted  (cytosol)
   Genes: JI75_RS05945

36. Peptidoglycan subunit synthesis
   Undecaprenyl-diphospho-N-acetylmuramoyl--N-acetylglucosamine-L-ala-D-glu-meso-2-6-diaminopimeloyl-D-ala-D-ala + Peptidoglycan polymer (n-1 subunits) <=> Bactoprenyl diphosphate + Peptidoglycan polymer (n subunits)  (cytosol)
   Genes: JI75_RS04370 and JI75_RS07955 and JI75_RS07965

37. anteisoheptadecanoyl-CDPdiacylglycerol-serine O-phosphatidyltransferase, EC 2.7.8.8
   L-Serine + CDP-1,2-dianteisoheptadecanoylglycerol => CMP + 2 H+ + Dianteisoheptadecanoylphosphatidylserine  (cytosol)

38. anteisoheptadecanoyl-phosphatidylserine decarboxylase, EC 4.1.1.65
   2 H+ + Dianteisoheptadecanoylphosphatidylserine => CO2 + Dianteisoheptadecanoylphosphatidylethanolamine  (cytosol)

39. anteisoheptadecanoyl-glycerol-3-phosphate O-acyltransferase, EC 2.3.1.15
   Glycerol-3-phosphate + fa12coa => CoA + 1-anteisoheptadecanoyl-sn-glycerol 3-phosphate  (cytosol)
   Genes: JI75_RS03195 and JI75_RS03110

40. 12-methyl-tetra-decanoyl-ACP:[acyl-carrier-protein] transferase, EC 2.3.1.0
   CoA + 2 H+ + 12-methyl-tetra-decanoyl-ACP <=> fa4coa + ACP  (cytosol)
   Genes: JI75_RS05140

41. anteisopentadecanoyl-glycerol-3-phosphate O-acyltransferase, EC 2.3.1.15
   Glycerol-3-phosphate + fa4coa => CoA + 1-anteisopentadecanoyl-sn-glycerol 3-phosphate  (cytosol)
   Genes: JI75_RS03195 and JI75_RS03110

42. anteisopentadecanoyl-1-acylglycerol-3-phosphate O-acyltransferase, EC 2.3.1.51
   fa4coa + 1-anteisopentadecanoyl-sn-glycerol 3-phosphate => CoA + H+ + 1,2-dianteisopentadecanoyl-sn-glycerol 3-phosphate  (cytosol)
   Genes: JI75_RS03090

43. anteisopentadecanoyl-phosphatidate cytidylyltransferase, EC 2.7.7.41
   CTP + 1,2-dianteisopentadecanoyl-sn-glycerol 3-phosphate <=> PPi + H+ + CDP-1,2-dianteisopentadecanoylglycerol  (cytosol)
   Genes: JI75_RS02620

44. anteisopentadecanoyl-CDPdiacylglycerol:sn-glycerol-3-phosphate 3-phosphatidyltransferase, EC 2.7.8.5
   Glycerol-3-phosphate + CDP-1,2-dianteisopentadecanoylglycerol <=> CMP + Dianteisopentadecanoylphosphatidylglycerophosphate  (cytosol)
   Genes: JI75_RS03670 and JI75_RS03970

45. anteisopentadecanoyl-Phosphatidylglycerophosphate phosphohydrolase, EC 3.1.3.27
   H2O + Dianteisopentadecanoylphosphatidylglycerophosphate => Phosphate + H+ + Dianteisopentadecanoylphosphatidylglycerol  (cytosol)
   Genes: JI75_RS02205

46. anteisopentadecanoyl-Diacylglycerol kinase, EC 2.7.1.107
   ATP + 1,2-Dianteisopentadecanoyl-sn-glycerol <=> ADP + 1,2-dianteisopentadecanoyl-sn-glycerol 3-phosphate  (cytosol)
   Genes: JI75_RS03890

47. 12-methyl-tridecanoyl-ACP:[acyl-carrier-protein] transferase, EC 2.3.1.0
   CoA + 2 H+ + 12-methyl-tridecanoyl-ACP <=> fa1coa + ACP  (cytosol)
   Genes: JI75_RS05140

48. isotetradecanoyl-1-acylglycerol-3-phosphate O-acyltransferase, EC 2.3.1.51
   fa1coa + 1-isotetradecanoyl-sn-glycerol 3-phosphate => CoA + H+ + 1,2-diisotetradecanoyl-sn-glycerol 3-phosphate  (cytosol)
   Genes: JI75_RS03090

49. isotetradecanoyl-phosphatidate cytidylyltransferase, EC 2.7.7.41
   CTP + 1,2-diisotetradecanoyl-sn-glycerol 3-phosphate <=> PPi + H+ + CDP-1,2-diisotetradecanoylglycerol  (cytosol)
   Genes: JI75_RS02620

50. isotetradecanoyl-CDPdiacylglycerol:sn-glycerol-3-phosphate 3-phosphatidyltransferase, EC 2.7.8.5
   Glycerol-3-phosphate + CDP-1,2-diisotetradecanoylglycerol <=> CMP + Diisotetradecanoylphosphatidylglycerophosphate  (cytosol)
   Genes: JI75_RS03670 and JI75_RS03970

51. isotetradecanoyl-Phosphatidylglycerophosphate phosphohydrolase, EC 3.1.3.27
   H2O + Diisotetradecanoylphosphatidylglycerophosphate => Phosphate + H+ + Diisotetradecanoylphosphatidylglycerol  (cytosol)
   Genes: JI75_RS02205

52. isotetradecanoyl-Diacylglycerol kinase, EC 2.7.1.107
   ATP + 1,2-Diisotetradecanoyl-sn-glycerol <=> ADP + 1,2-diisotetradecanoyl-sn-glycerol 3-phosphate  (cytosol)
   Genes: JI75_RS03890

53. isotetradecanoyl-glycerol-3-phosphate O-acyltransferase, EC 2.3.1.15
   Glycerol-3-phosphate + fa1coa => CoA + 1-isotetradecanoyl-sn-glycerol 3-phosphate  (cytosol)
   Genes: JI75_RS03195 and JI75_RS03110

54. 15-methyl-hexa-decanoyl-ACP:[acyl-carrier-protein] transferase, EC 2.3.1.0
   CoA + 2 H+ + 15-methyl-hexa-decanoyl-ACP <=> fa11coa + ACP  (cytosol)
   Genes: JI75_RS05140

55. isoheptadecanoyl-glycerol-3-phosphate O-acyltransferase, EC 2.3.1.15
   Glycerol-3-phosphate + fa11coa => CoA + 1-isoheptadecanoyl-sn-glycerol 3-phosphate  (cytosol)
   Genes: JI75_RS03195 and JI75_RS03110

56. isoheptadecanoyl-1-acylglycerol-3-phosphate O-acyltransferase, EC 2.3.1.51
   fa11coa + 1-isoheptadecanoyl-sn-glycerol 3-phosphate => CoA + H+ + 1,2-diisoheptadecanoyl-sn-glycerol 3-phosphate  (cytosol)
   Genes: JI75_RS03090

57. isoheptadecanoyl-Diacylglycerol kinase, EC 2.7.1.107
   ATP + 1,2-Diisoheptadecanoyl-sn-glycerol <=> ADP + 1,2-diisoheptadecanoyl-sn-glycerol 3-phosphate  (cytosol)
   Genes: JI75_RS03890

58. isoheptadecanoyl-phosphatidate cytidylyltransferase, EC 2.7.7.41
   CTP + 1,2-diisoheptadecanoyl-sn-glycerol 3-phosphate <=> PPi + H+ + CDP-1,2-diisoheptadecanoylglycerol  (cytosol)
   Genes: JI75_RS02620

59. isoheptadecanoyl-CDPdiacylglycerol:sn-glycerol-3-phosphate 3-phosphatidyltransferase, EC 2.7.8.5
   Glycerol-3-phosphate + CDP-1,2-diisoheptadecanoylglycerol <=> CMP + Diisoheptadecanoylphosphatidylglycerophosphate  (cytosol)
   Genes: JI75_RS03670 and JI75_RS03970

60. isoheptadecanoyl-Phosphatidylglycerophosphate phosphohydrolase, EC 3.1.3.27
   H2O + Diisoheptadecanoylphosphatidylglycerophosphate => Phosphate + H+ + Diisoheptadecanoylphosphatidylglycerol  (cytosol)
   Genes: JI75_RS02205

61. isoheptadecanoyl-cardiolipin synthase
   2 Diisoheptadecanoylphosphatidylglycerol => Glycerol + Isoheptadecanoylcardiolipin (B. subtilis)  (cytosol)

62. isoheptadecanoyl-CDPdiacylglycerol-serine O-phosphatidyltransferase, EC 2.7.8.8
   L-Serine + CDP-1,2-diisoheptadecanoylglycerol => CMP + 2 H+ + Diisoheptadecanoylphosphatidylserine  (cytosol)

63. isoheptadecanoyl-phosphatidylserine decarboxylase, EC 4.1.1.65
   2 H+ + Diisoheptadecanoylphosphatidylserine => CO2 + Diisoheptadecanoylphosphatidylethanolamine  (cytosol)

64. 3-methylbutanoyl-CoA:[acyl-carrier-protein] transferase, EC 2.3.1.0
   Isovaleryl-CoA + ACP <=> CoA + H+ + isovaleryl-ACP  (cytosol)
   Genes: JI75_RS05140

65. 3-methylbutanoyl-ACP:malonyl-[acyl-carrier-protein] C-acyltransferase (decarboxylating), EC 2.3.1.0
   Malonyl-acyl-carrierprotein- + isovaleryl-ACP => CO2 + ACP + 5-methyl-3-oxo-hexanoyl-ACP  (cytosol)
   Genes: JI75_RS05130 and JI75_RS05160

66. 5-methyl-3-oxo-hexanoyl-ACP:NADP+ oxidoreductase, EC 1.1.1.0
   NADPH + H+ + 5-methyl-3-oxo-hexanoyl-ACP <=> NADP + 5-methyl-3-hydroxy-hexanoyl-ACP  (cytosol)
   Genes: JI75_RS04900 and JI75_RS06715 and JI75_RS05135

67. 5-methyl-3-hydroxy-hexanoyl-ACP hydro-lyase, EC 4.2.1.0
   5-methyl-3-hydroxy-hexanoyl-ACP => H2O + 5-methyl-trans-hex-2-enoyl-ACP  (cytosol)

68. 5-methyl-trans-hex-2-enoyl-ACP:NADP+ oxidoreductase (A-specific), EC 1.3.1.0
   NADPH + H+ + 5-methyl-trans-hex-2-enoyl-ACP => NADP + 5-methyl-hexanoyl-ACP  (cytosol)

69. 5-methyl-hexanoyl-ACP:malonyl-[acyl-carrier-protein] C-acyltransferase (decarboxylating), EC 2.3.1.0
   Malonyl-acyl-carrierprotein- + 5-methyl-hexanoyl-ACP => CO2 + ACP + 7-methyl-3-oxo-octanoyl-ACP  (cytosol)
   Genes: JI75_RS05130 and JI75_RS05160

70. 7-methyl-3-oxo-octanoyl-ACP:NADP+ oxidoreductase, EC 1.1.1.0
   NADPH + H+ + 7-methyl-3-oxo-octanoyl-ACP <=> NADP + 7-methyl-3-hydroxy-octanoyl-ACP  (cytosol)
   Genes: JI75_RS05135 and JI75_RS06715 and JI75_RS04900

71. 7-methyl-3-hydroxy-octanoyl-ACP hydro-lyase, EC 4.2.1.0
   7-methyl-3-hydroxy-octanoyl-ACP => H2O + 7-methyl-trans-oct-2-enoyl-ACP  (cytosol)

72. 7-methyl-trans-oct-2-enoyl-ACP:NADP+ oxidoreductase (A-specific), EC 1.3.1.0
   NADPH + H+ + 7-methyl-trans-oct-2-enoyl-ACP => NADP + 7-methyl-octanoyl-ACP  (cytosol)

73. 7-methyl-octanoyl-ACP:malonyl-[acyl-carrier-protein] C-acyltransferase (decarboxylating), EC 2.3.1.0
   Malonyl-acyl-carrierprotein- + 7-methyl-octanoyl-ACP => CO2 + ACP + 9-methyl-3-oxo-decanoyl-ACP  (cytosol)
   Genes: JI75_RS05130 and JI75_RS05160

74. 9-methyl-3-oxo-decanoyl-ACP:NADP+ oxidoreductase, EC 1.1.1.0
   NADPH + H+ + 9-methyl-3-oxo-decanoyl-ACP <=> NADP + 9-methyl-3-hydroxy-decanoyl-ACP  (cytosol)
   Genes: JI75_RS05135 and JI75_RS06715 and JI75_RS04900

75. 9-methyl-3-hydroxy-decanoyl-ACP hydro-lyase, EC 4.2.1.0
   9-methyl-3-hydroxy-decanoyl-ACP => H2O + 9-methyl-trans-dec-2-enoyl-ACP  (cytosol)

76. 9-methyl-trans-dec-2-enoyl-ACP:NAD+ oxidoreductase (A-specific), EC 1.3.1.0
   NADH + H+ + 9-methyl-trans-dec-2-enoyl-ACP => NAD + 9-methyl-decanoyl-ACP  (cytosol)

77. 9-methyl-decanoyl-ACP:malonyl-[acyl-carrier-protein] C-acyltransferase (decarboxylating), EC 2.3.1.0
   Malonyl-acyl-carrierprotein- + 9-methyl-decanoyl-ACP => CO2 + ACP + 11-methyl-3-oxo-dodecanoyl-ACP  (cytosol)
   Genes: JI75_RS05130 and JI75_RS05160

78. 11-methyl-3-oxo-dodecanoyl-ACP:NADP+ oxidoreductase, EC 1.1.1.0
   NADPH + H+ + 11-methyl-3-oxo-dodecanoyl-ACP <=> NADP + 11-methyl-3-hydroxy-dodecanoyl-ACP  (cytosol)
   Genes: JI75_RS05135 and JI75_RS06715 and JI75_RS04900

79. 11-methyl-3-hydroxy-dodecanoyl-ACP hydro-lyase, EC 4.2.1.0
   11-methyl-3-hydroxy-dodecanoyl-ACP => H2O + 11-methyl-trans-dodec-2-enoyl-ACP  (cytosol)

80. 11-methyl-trans-dodec-2-enoyl-ACP:NAD+ oxidoreductase (A-specific), EC 1.3.1.0
   NADH + H+ + 11-methyl-trans-dodec-2-enoyl-ACP => NAD + 11-methyl-dodecanoyl-ACP  (cytosol)

81. 11-methyl-dodecanoyl-ACP:malonyl-[acyl-carrier-protein] C-acyltransferase (decarboxylating), EC 2.3.1.0
   Malonyl-acyl-carrierprotein- + 11-methyl-dodecanoyl-ACP => CO2 + ACP + 13-methyl-3-oxo-tetra-decanoyl-ACP  (cytosol)
   Genes: JI75_RS05130 and JI75_RS05160

82. 13-methyl-3-oxo-tetra-decanoyl-ACP:NADP+ oxidoreductase, EC 1.1.1.0
   NADPH + H+ + 13-methyl-3-oxo-tetra-decanoyl-ACP <=> NADP + 13-methyl-3-hydroxy-tetra-decanoyl-ACP  (cytosol)
   Genes: JI75_RS04900 and JI75_RS06715 and JI75_RS05135

83. 13-methyl-3-hydroxy-tetra-decanoyl-ACP hydro-lyase, EC 4.2.1.0
   13-methyl-3-hydroxy-tetra-decanoyl-ACP => H2O + 13-methyl-trans-tetra-dec-2-enoyl-ACP  (cytosol)

84. 13-methyl-trans-tetra-dec-2-enoyl-ACP:NAD+ oxidoreductase (A-specific), EC 1.3.1.0
   NADH + H+ + 13-methyl-trans-tetra-dec-2-enoyl-ACP => NAD + 13-methyl-tetra-decanoyl-ACP  (cytosol)

85. 13-methyl-tetra-decanoyl-ACP:malonyl-[acyl-carrier-protein] C-acyltransferase (decarboxylating), EC 2.3.1.0
   Malonyl-acyl-carrierprotein- + 13-methyl-tetra-decanoyl-ACP => CO2 + ACP + 15-methyl-3-oxo-hexa-decanoyl-ACP  (cytosol)
   Genes: JI75_RS05130 and JI75_RS05160

86. 15-methyl-3-oxo-hexa-decanoyl-ACP:NADP+ oxidoreductase, EC 1.1.1.0
   NADPH + H+ + 15-methyl-3-oxo-hexa-decanoyl-ACP <=> NADP + 15-methyl-3-hydroxy-hexa-decanoyl-ACP  (cytosol)
   Genes: JI75_RS04900 and JI75_RS06715 and JI75_RS05135

87. 15-methyl-3-hydroxy-hexa-decanoyl-ACP hydro-lyase, EC 4.2.1.0
   15-methyl-3-hydroxy-hexa-decanoyl-ACP => H2O + 15-methyl-trans-hexa-dec-2-enoyl-ACP  (cytosol)

88. 15-methyl-trans-hexa-dec-2-enoyl-ACP:NADP+ oxidoreductase (A-specific), EC 1.3.1.0
   NADPH + H+ + 15-methyl-trans-hexa-dec-2-enoyl-ACP => NADP + 15-methyl-hexa-decanoyl-ACP  (cytosol)

89. 4-methyl-3-oxo-pentanoyl-ACP:NADP+ oxidoreductase, EC 1.1.1.0
   NADPH + H+ + 4-methyl-3-oxo-pentanoyl-ACP <=> NADP + 4-methyl-3-hydroxy-pentanoyl-ACP  (cytosol)
   Genes: JI75_RS04900 and JI75_RS06715 and JI75_RS05135

90. 4-methyl-3-oxo-hexanoyl-ACP:NADP+ oxidoreductase, EC 1.1.1.0
   NADPH + H+ + 4-methyl-3-oxo-hexanoyl-ACP <=> NADP + 4-methyl-3-hydroxy-hexanoyl-ACP  (cytosol)
   Genes: JI75_RS05135 and JI75_RS06715 and JI75_RS04900

91. 4-methyl-3-hydroxy-hexanoyl-ACP hydro-lyase, EC 4.2.1.0
   4-methyl-3-hydroxy-hexanoyl-ACP => H2O + 4-methyl-trans-hex-2-enoyl-ACP  (cytosol)